EMBL GEMs Sphingopyxis witflariensis DSM 14551: Polyprenyl Metabolism
Organism: Sphingopyxis witflariensis DSM 14551
3 reactions and 2 genes.
The model file names no subsystems; reactions are grouped by the subsystem or pathway that their identifiers have in BiGG, VMH, KEGG or MetaCyc, so a group may be only a fragment of its pathway.

reaction | equation | compartment | EC | gene rule | PMID
DPPS: Decaprenyl synthase | Farnesyl diphosphate + 7 Isopentenyl diphosphate -> 7 Diphosphate + All trans Decaprenyl diphosphate | cytosol | 2.5.1.91 | WP_088473257.1 | -
UDPDPS: Undecaprenyl-diphosphate synthase | Isopentenyl diphosphate + All trans Decaprenyl diphosphate -> Diphosphate + Undecaprenyl diphosphate | cytosol | - | WP_088473257.1 | -
MECDPDH: 2C-methyl-D-erythritol 2,4 cyclodiphosphate dehydratase | 2-C-methyl-D-erythritol 2,4-cyclodiphosphate + H+ -> 1-hydroxy-2-methyl-2-(E)-butenyl 4-diphosphate + H2O | cytosol | - | WP_088473510.1 | -